Pathway: Nucleotide excision repair - Pseudomonas fuscovaginae
KEGG pathway pfuv03420
Organism: Pseudomonas fuscovaginae (Prokaryotes > Bacteria > other Gammaproteobacteria > Pseudomonas)
The steps and any description are KEGG's general ones. This genome's genes are matched to them by orthology.
Only part of this genome's gene assignments is listed here.
Class: Genetic Information Processing > Replication and repair

[Genes]
ligB (NLK61_15695): DNA ligase (NAD+) [K01972; EC 6.5.1.2]
ligA (NLK61_22640): DNA ligase (NAD+) [K01972; EC 6.5.1.2]
polA (NLK61_12880): DNA polymerase I [K02335; EC 2.7.7.7]
uvrD (NLK61_13620): ATP-dependent DNA helicase UvrD/PcrA/SRS2 [K03657; EC 5.6.2.4]
NLK61_02865: excinuclease ABC subunit UvrA [K03701]
uvrB (NLK61_23305): excinuclease ABC subunit B [K03702]
uvrC (NLK61_24315): excinuclease ABC subunit C [K03703]
mfd (NLK61_22900): transcription-repair coupling factor (superfamily II helicase) [K03723; EC 5.6.2.4]
